Organism: Homo sapiens
Evidence: text mining, prediction, high-throughput screens or automatic expansion of pathway diagrams; not curated as such by hand

Text-mined or predicted regulation:
- [this gene product] ([this gene product]) induces transcription of [this gene product] [ExTRI, ReMap, DoRothEA confidence D; PMID 10037767, 10321737, 10358173, 11238639, 12493643, 1431317, 14656743, 15467738, 15560761, 15659847, 1614874, 17016442, 18079498, 18497060, 18694960, 20435892, 20825659, 21219575, 22002246, 7507207, 7678055, 8015552, 8885869, 8990383, 9307237]
- IRF2 (Interferon regulatory factor 2) induces transcription of [this gene product] [ExTRI, ReMap, DoRothEA confidence D; PMID 10321737, 12474233, 12493643, 1431317, 15560761, 8152803]
- TP53 (Cellular tumor antigen p53) induces transcription of [this gene product] [ExTRI, GEREDB; PMID 11350897, 12732645, 15509808, 9806359]
- CEBPA (CCAAT/enhancer-binding protein alpha) represses transcription of [this gene product] [GEREDB; PMID 20137113]
- HIVEP1 (Zinc finger protein 40) induces transcription of [this gene product] [ExTRI; PMID 11818340]
- IRF3 (Interferon regulatory factor 3) induces transcription of [this gene product] [ExTRI; PMID 16824573]
- IRF4 (Interferon regulatory factor 4) induces transcription of [this gene product] [ExTRI; PMID 23975864]
- IRF8 (Interferon regulatory factor 8) induces transcription of [this gene product] [ExTRI; PMID 23975864]
- STAT5B (Signal transducer and activator of transcription 5B) represses transcription of [this gene product] [ExTRI, GEREDB; PMID 9341115]
- Transcription factors without a cited paper, each regulates transcription of [this gene product]: CTCF, ETS1, FOS, FOXA1, HNF4A, SPI1, TFAP2C [PAZAR, DoRothEA confidence D]; E2F1, E2F4 [HOCOMOCO, PAZAR, DoRothEA confidence C]; EGR1 [HOCOMOCO, PAZAR, ReMap, DoRothEA confidence B]; ELF1, ETV1, KLF1, MAF, TCF7, VDR, ZEB1, ZNF639 [ReMap, DoRothEA confidence D]; KLF6 [HOCOMOCO, ReMap, DoRothEA confidence C]; RELB [ARACNe-GTEx, JASPAR, ReMap, DoRothEA confidence B]

Target: IRF1
Identifier: P10914
Protein name: Interferon regulatory factor 1